One subsystem of EMBL GEMs Lactobacillus nasuensis JCM 17158, a genome-scale metabolic model of Lactobacillus nasuensis JCM 17158: 3 reactions and 1 gene.
The model file names no subsystems; reactions are grouped by the subsystem or pathway that their identifiers have in BiGG, VMH, KEGG or MetaCyc, so a group may be only a fragment of its pathway.

reaction | equation | compartment | EC | gene rule | PMID
Fatty acid  CoA ligase  hexadecanoate | ATP + Coenzyme A + Hexadecanoate (n-C16:0) => AMP + Palmitoyl-CoA (n-C16:0CoA) + Diphosphate | cytosol | 6.2.1.3 | WP_054721927.1 | -
Fatty acid  CoA ligase  hexadecenoate | ATP + Coenzyme A + Hexadecenoate (n-C16:1) => AMP + Hexadecenoyl-CoA (n-C16:1CoA) + Diphosphate | cytosol | - | WP_054721927.1 | -
Fatty acid  CoA ligase  octadecenoate | ATP + Coenzyme A + Octadecenoate (n-C18:1) => AMP + Octadecenoyl-CoA (n-C18:1CoA) + Diphosphate | cytosol | - | WP_054721927.1 | -

Subsystem: Fatty acid activation